Organism: Schrenkiella parvula
Source: MapMan bin assignment (PLAZA 5.0)

Genes assigned to this bin (1):
- Sp1g16380

MapMan bin: RNA processing > organelle machinery > pre-mRNA splicing > plastidial RNA splicing > group-II intron splicing > cPTH splicing factor
Identifier: 16.11.4.1.1.10
Parent bin: RNA processing > organelle machinery > pre-mRNA splicing > plastidial RNA splicing > group-II intron splicing
